3-deoxy-D-manno-octulosonate biosynthesis in Christiangramia salexigens

Class: Carbohydrate biosynthesis. Proteins placed by automatic annotation (unreviewed entries).

Sub-pathway: 3-deoxy-D-manno-octulosonate from D-ribulose 5-phosphate
Step 2 of 3: 3-deoxy-8-phosphooctulonate synthase (EC 2.5.1.55). Genes: LPB144_00030 (A0A1L3J876)
  D-arabinose 5-phosphate + phosphoenolpyruvate + H2O = 3-deoxy-alpha-D-manno-2-octulosonate-8-phosphate + phosphate [RHEA:14053]
